Pathway: Arginine and proline metabolism - Histoplasma mississippiense
KEGG pathway aje00330
Organism: Histoplasma mississippiense (Eukaryotes > Fungi > Ascomycetes > Eurotiomycetes)
The steps and any description are KEGG's general ones. This genome's genes are matched to them by orthology.
Class: Metabolism > Amino acid metabolism

Proline metabolism (module M00972, complete in this genome)
1. L-Ornithine <=> L-Glutamate 5-semialdehyde. L-Ornithine + 2-Oxoglutarate <=> L-Glutamate 5-semialdehyde + L-Glutamate (R00667, EC 2.6.1.13). Catalysed by ornithine--oxo-acid transaminase: HCAG_07844.
2. L-Glutamate 5-semialdehyde <=> (S)-1-Pyrroline-5-carboxylate. L-Glutamate 5-semialdehyde <=> (S)-1-Pyrroline-5-carboxylate + H2O (R03314). Non-enzymatic.
3. (S)-1-Pyrroline-5-carboxylate <=> L-Proline. L-Proline + NAD+ <=> (S)-1-Pyrroline-5-carboxylate + NADH + H+ (R01248, EC 1.5.1.2). Catalysed by pyrroline-5-carboxylate reductase: HCAG_03900. Alternatively: L-Proline + NADP+ <=> (S)-1-Pyrroline-5-carboxylate + NADPH + H+ (R01251, EC 1.5.1.2). Catalysed by pyrroline-5-carboxylate reductase: HCAG_03900.
4. L-Proline => (S)-1-Pyrroline-5-carboxylate. L-Proline + Quinone <=> (S)-1-Pyrroline-5-carboxylate + Hydroquinone (R01253, EC 1.5.5.2). Catalysed by proline dehydrogenase: HCAG_04545.

Proline biosynthesis, glutamate => proline (module M00015, complete in this genome)
1. L-Glutamate => L-Glutamyl 5-phosphate. ATP + L-Glutamate <=> ADP + L-Glutamyl 5-phosphate (R00239, EC 2.7.2.11). Catalysed by glutamate 5-kinase: HCAG_07435.
2. L-Glutamyl 5-phosphate => L-Glutamate 5-semialdehyde. L-Glutamate 5-semialdehyde + Orthophosphate + NADP+ <=> L-Glutamyl 5-phosphate + NADPH + H+ (R03313, EC 1.2.1.41). Catalysed by glutamate-5-semialdehyde dehydrogenase: HCAG_07464.
3. L-Glutamate 5-semialdehyde <=> (S)-1-Pyrroline-5-carboxylate. L-Glutamate 5-semialdehyde <=> (S)-1-Pyrroline-5-carboxylate + H2O (R03314). Non-enzymatic.
4. (S)-1-Pyrroline-5-carboxylate <=> L-Proline. Reaction R01251 (HCAG_03900), as in step 3 of module M00972.

Polyamine biosynthesis, arginine => ornithine => putrescine (module M00134, complete in this genome)
1. L-Arginine => L-Ornithine. L-Arginine + H2O <=> L-Ornithine + Urea (R00551, EC 3.5.3.1). Catalysed by arginase: HCAG_00035.
2. L-Ornithine => Putrescine. L-Ornithine <=> Putrescine + CO2 (R00670, EC 4.1.1.17). Catalysed by ornithine decarboxylase: HCAG_06269.

Polyamine biosynthesis, arginine => agmatine => putrescine => spermidine (module M00133, partly present)
1. L-Arginine => Agmatine. Reaction R00566. No gene is listed for this step.
2. Agmatine => Putrescine. Reaction R01157. No gene is listed for this step.
3. New starting compound: S-Adenosyl-L-methionine => S-Adenosylmethioninamine. S-Adenosyl-L-methionine + H+ <=> S-Adenosylmethioninamine + CO2 (R00178, EC 4.1.1.50). Catalysed by S-adenosylmethionine decarboxylase: HCAG_00555.
4. S-Adenosylmethioninamine + Putrescine => Spermidine. S-Adenosylmethioninamine + Putrescine <=> 5'-Methylthioadenosine + Spermidine (R01920, EC 2.5.1.16). Catalysed by spermidine synthase: HCAG_04999.

Further reactions
N4-Acetylaminobutanal => 4-Acetamidobutanoate. N4-Acetylaminobutanal + NAD+ + H2O <=> 4-Acetamidobutanoate + NADH + H+ (R05050, EC 1.2.1.3). Catalysed by aldehyde dehydrogenase (NAD+): HCAG_06205, HCAG_08367.
L-Glutamate 5-semialdehyde => L-Glutamate. L-Glutamate 5-semialdehyde + NADP+ + H2O <=> L-Glutamate + NADPH + H+ (R13148, EC 1.2.1.88). Catalysed by 1-pyrroline-5-carboxylate dehydrogenase: HCAG_01780, HCAG_09000.
4-Guanidinobutanamide => 4-Guanidinobutanoate. 4-Guanidinobutanamide + H2O <=> 4-Guanidinobutanoate + Ammonia (R03180, EC 3.5.1.4). Catalysed by amidase: HCAG_00270, HCAG_01395, HCAG_04927, HCAG_05123, HCAG_05818, HCAG_05878, HCAG_06456, HCAG_06865.
4-Aminobutyraldehyde => 4-Aminobutanoate. 4-Aminobutyraldehyde + NADP+ + H2O <=> 4-Aminobutanoate + NADPH + H+ (R01986, EC 1.2.1.3). Catalysed by aldehyde dehydrogenase (NAD+): HCAG_06205, HCAG_08367.
4-Aminobutyraldehyde => 4-Aminobutanoate. 4-Aminobutyraldehyde + NAD+ + H2O <=> 4-Aminobutanoate + NADH + H+ (R02549, EC 1.2.1.3). Catalysed by aldehyde dehydrogenase (NAD+): HCAG_06205, HCAG_08367.
L-Glutamate 5-semialdehyde => L-Glutamate. L-Glutamate 5-semialdehyde + NAD+ + H2O <=> L-Glutamate + NADH + H+ (R00245, EC 1.2.1.88). Catalysed by 1-pyrroline-5-carboxylate dehydrogenase: HCAG_01780, HCAG_09000.
(S)-1-Pyrroline-5-carboxylate => L-Glutamate. (S)-1-Pyrroline-5-carboxylate + NAD+ + 2 H2O <=> L-Glutamate + NADH + H+ (R00707, EC 1.2.1.88). Catalysed by 1-pyrroline-5-carboxylate dehydrogenase: HCAG_01780, HCAG_09000.
L-1-Pyrroline-3-hydroxy-5-carboxylate => Hydroxyproline. Hydroxyproline + NAD+ <=> L-1-Pyrroline-3-hydroxy-5-carboxylate + NADH + H+ (R03291, EC 1.5.1.2). Catalysed by pyrroline-5-carboxylate reductase: HCAG_03900.
L-1-Pyrroline-3-hydroxy-5-carboxylate => Hydroxyproline. Hydroxyproline + NADP+ <=> L-1-Pyrroline-3-hydroxy-5-carboxylate + NADPH + H+ (R03293, EC 1.5.1.2). Catalysed by pyrroline-5-carboxylate reductase: HCAG_03900.
L-4-Hydroxyglutamate semialdehyde => L-erythro-4-Hydroxyglutamate. L-erythro-4-Hydroxyglutamate + NADH + H+ <=> L-4-Hydroxyglutamate semialdehyde + NAD+ + H2O (R05051, EC 1.2.1.88). Catalysed by 1-pyrroline-5-carboxylate dehydrogenase: HCAG_01780, HCAG_09000.
L-erythro-4-Hydroxyglutamate => (4R)-4-Hydroxy-2-oxoglutarate. L-erythro-4-Hydroxyglutamate + 2-Oxoglutarate <=> (4R)-4-Hydroxy-2-oxoglutarate + L-Glutamate (R05052, EC 2.6.1.1). Catalysed by aspartate aminotransferase, cytoplasmic: HCAG_03751, HCAG_08678; aspartate aminotransferase, mitochondrial: HCAG_06102.
(4R)-4-Hydroxy-2-oxoglutarate => Glyoxylate + Pyruvate. (4R)-4-Hydroxy-2-oxoglutarate <=> Pyruvate + Glyoxylate (R00471, EC 4.1.3.16). Catalysed by 4-hydroxy-2-oxoglutarate aldolase: HCAG_01713, HCAG_07219.
L-1-Pyrroline-3-hydroxy-5-carboxylate => L-erythro-4-Hydroxyglutamate. L-1-Pyrroline-3-hydroxy-5-carboxylate + NAD+ + 2 H2O <=> L-erythro-4-Hydroxyglutamate + NADH + H+ (R04444, EC 1.2.1.88). Catalysed by 1-pyrroline-5-carboxylate dehydrogenase: HCAG_01780, HCAG_09000.
L-1-Pyrroline-3-hydroxy-5-carboxylate => L-erythro-4-Hydroxyglutamate. L-1-Pyrroline-3-hydroxy-5-carboxylate + NADP+ + 2 H2O <=> L-erythro-4-Hydroxyglutamate + NADPH + H+ (R04445, EC 1.2.1.88). Catalysed by 1-pyrroline-5-carboxylate dehydrogenase: HCAG_01780, HCAG_09000.
D-Proline => 1-Pyrroline-2-carboxylate. D-Proline + Oxygen <=> 1-Pyrroline-2-carboxylate + Hydrogen peroxide (R02894, EC 1.4.3.3). Catalysed by D-amino-acid oxidase: HCAG_00881, HCAG_03187.

Other genes on the map
HCAG_07292: hypothetical protein [K25365; EC 3.5.3.7, 3.5.3.10]

Compounds on the reference map, across all species
Peptide; S-Adenosyl-L-methionine; Pyruvate; L-Glutamate; Glyoxylate; L-Arginine; L-Ornithine; Urea; Putrescine; L-Proline; Agmatine; Sarcosine; p-Coumaroyl-CoA; Creatine; Spermidine; 4-Aminobutanoate; Feruloyl-CoA; 5-Aminopentanoate; N-Carbamoylputrescine; L-Aspartate 4-semialdehyde; Nitric oxide; 4-Aminobutyraldehyde; Guanidinoacetate; Spermine; D-Proline; Creatinine; Homocarnosine; 1,3-Diaminopropane; 4-Guanidinobutanoate; N-Carbamoylsarcosine; 5-Amino-2-oxopentanoic acid; S-Adenosylmethioninamine; Hydroxyproline; L-Glutamate 5-semialdehyde; N-Acetyl-L-glutamate 5-semialdehyde; Nopaline; Phosphocreatine; N-Methylhydantoin; 4-Guanidinobutanal; N-Acetylputrescine; 4-Acetamidobutanoate; 4-Guanidinobutanamide; Phosphoguanidinoacetate; L-Glutamyl 5-phosphate; N2-Succinyl-L-arginine; Norspermidine; N2-Succinyl-L-ornithine; 1-Pyrroline-2-carboxylate; 5-Guanidino-2-oxopentanoate; (S)-1-Pyrroline-5-carboxylate; Octopine; L-1-Pyrroline-3-hydroxy-5-carboxylate; trans-3-Hydroxy-L-proline; N-Succinyl-L-glutamate; N-Succinyl-L-glutamate 5-semialdehyde; N(omega)-Hydroxyarginine; N4-Acetylaminobutanal; L-4-Hydroxyglutamate semialdehyde; L-Arginine phosphate; (4R)-4-Hydroxy-2-oxoglutarate; L-erythro-4-Hydroxyglutamate; Feruloylputrescine; gamma-L-Glutamylputrescine; gamma-Glutamyl-gamma-aminobutyraldehyde; 4-(L-gamma-Glutamylamino)butanoate; Carboxyspermidine; Carboxynorspermidine; p-Coumaroylputrescine; cis-3-Hydroxy-L-proline; N1-(3-Aminopropyl)agmatine; N1-[(S)-3-amino-3-carboxypropyl]agmatine

Modules complete in this genome
Polyamine biosynthesis, arginine => ornithine => putrescine (M00134)
Proline biosynthesis, glutamate => proline (M00015)
Proline degradation, proline => glutamate (M00970)
Proline metabolism (M00972)

Related pathways
Citrate cycle (TCA cycle); Arginine biosynthesis; Alanine, aspartate and glutamate metabolism; Glycine, serine and threonine metabolism; Cysteine and methionine metabolism; Lysine degradation; beta-Alanine metabolism; D-Amino acid metabolism; Glutathione metabolism; Glyoxylate and dicarboxylate metabolism; Butanoate metabolism; Pantothenate and CoA biosynthesis
